Pathway: Lysine degradation - Treponema phagedenis
KEGG pathway tphg00310
Organism: Treponema phagedenis (Prokaryotes > Bacteria > Spirochaetota > Treponema)
The steps and any description are KEGG's general ones. This genome's genes are matched to them by orthology.
Class: Metabolism > Amino acid metabolism

Reactions:
* Acetoacetyl-CoA => Acetyl-CoA. 2 Acetyl-CoA <=> CoA + Acetoacetyl-CoA (R00238, EC 2.3.1.9). Catalysed by acetyl-CoA C-acetyltransferase: FUT81_12015.
* 4-Trimethylammoniobutanal => 4-Trimethylammoniobutanoate. 4-Trimethylammoniobutanal + NAD+ + H2O <=> 4-Trimethylammoniobutanoate + NADH + H+ (R03283, EC 1.2.1.3). Catalysed by aldehyde dehydrogenase (NAD+): FUT81_01075.
